# Benzoate degradation - Butyrate-producing bacterium SS3/4
KEGG pathway bprs00362
Organism: Butyrate-producing bacterium SS3/4 (Prokaryotes > Bacteria > Clostridia > unclassified Eubacteriales)
Derived from the reference map by orthology, which does not show that the pathway is active here.
Class: Metabolism > Xenobiotics biodegradation and metabolism

[Reactions]
- 4-Hydroxy-2-oxopentanoate => Acetaldehyde + Pyruvate. Acetaldehyde + Pyruvate <=> 4-Hydroxy-2-oxopentanoate (R00750, EC 4.1.3.39). Catalysed by 4-hydroxy 2-oxovalerate aldolase: CK3_33700.
- 2-Carboxy-2,5-dihydro-5-oxofuran-2-acetate <=> 2-Oxo-2,3-dihydrofuran-5-acetate. 2-Carboxy-2,5-dihydro-5-oxofuran-2-acetate <=> 2-Oxo-2,3-dihydrofuran-5-acetate + CO2 (R03470, EC 4.1.1.44). Catalysed by 4-carboxymuconolactone decarboxylase: CK3_15010.
- (S)-3-Hydroxybutanoyl-CoA => Acetoacetyl-CoA. (S)-3-Hydroxybutanoyl-CoA + NADP+ <=> Acetoacetyl-CoA + NADPH + H+ (R01976, EC 1.1.1.157). Catalysed by 3-hydroxybutyryl-CoA dehydrogenase: CK3_17850, CK3_18890.
- Acetoacetyl-CoA => Acetyl-CoA. 2 Acetyl-CoA <=> CoA + Acetoacetyl-CoA (R00238, EC 2.3.1.9). Catalysed by acetyl-CoA C-acetyltransferase: CK3_17840, CK3_18910.
- Glutaconyl-1-CoA => Crotonoyl-CoA. Glutaconyl-1-CoA <=> Crotonoyl-CoA + CO2 (R03028, EC 7.2.4.5). Catalysed by glutaconyl-CoA decarboxylase subunit alpha: CK3_23950; carboxybiotin decarboxylase: CK3_10290, CK3_31500; glutaconyl-CoA/methylmalonyl-CoA decarboxylase subunit gamma: CK3_23900, CK3_31510; glutaconyl-CoA/methylmalonyl-CoA decarboxylase subunit delta: CK3_23890, CK3_31520.
